7-cyano-7-deazaguanine biosynthesis in Amycolatopsis camponoti

Class: Purine metabolism. Proteins placed by automatic annotation (unreviewed entries).

Member: 6-carboxytetrahydropterin synthase (EC 4.1.2.50). Genes: AA23TX_00307 (A0A6I8LI32)
  7,8-dihydroneopterin 3'-triphosphate + H2O = 6-carboxy-5,6,7,8-tetrahydropterin + triphosphate + acetaldehyde + 2 H(+) [RHEA:27966]
